One subsystem of AGORA2 Bacteroides ovatus ERR1204053, a genome-scale metabolic model of Bacteroides ovatus ERR1204053, version 2.01: 12 reactions and 13 genes.

- D-ribulose 5-phosphate(2-) ⇌ D-Arabinose 5-phosphate in the cytosol. arabinose-5-phosphate isomerase (EC 5.3.1.13), encoded by ERR1204053.contigs.RAST.CDS.3728. MetaNetX MNXR300.
- D-Altronate → 2-Dehydro-3-deoxy-D-gluconate + H2O in the cytosol. altronate hydrolase (EC 4.2.1.7), encoded by ERR1204053.contigs.RAST.CDS.4326. MetaNetX MNXR686.
- 2-Dehydro-3-deoxy-D-gluconate + ATP → 2-Dehydro-3-deoxy-D-gluconate 6-phosphate + ADP + H+ in the cytosol. 2-dehydro-3-deoxygluconokinase (EC 2.7.1.178, 2.7.1.45), encoded by ERR1204053.contigs.RAST.CDS.4328.
- L-arabinose ⇌ L-Ribulose in the cytosol. L-arabinose isomerase (EC 5.3.1.4), encoded by ERR1204053.contigs.RAST.CDS.3684. MetaNetX MNXR5440.
- D-glucuronate ⇌ D-Fructuronate in the cytosol. glucuronate isomerase (D-glucuronate) (EC 5.3.1.12), encoded by ERR1204053.contigs.RAST.CDS.3237. MetaNetX MNXR2849.
- D-Mannonate + NAD+ ⇌ D-Fructuronate + H+ + NADH in the cytosol. Mannonate oxidoreductase (EC 1.1.1.57), encoded by ERR1204053.contigs.RAST.CDS.4492 or ERR1204053.contigs.RAST.CDS.2377. MetaNetX MNXR3421.
- D-Galacturonate ⇌ D-Tagaturonate in the cytosol. glucuronate isomerase (D-galacturonate) (EC 5.3.1.12), encoded by ERR1204053.contigs.RAST.CDS.3237. MetaNetX MNXR84894.
- D-Altronate + NAD+ ⇌ H+ + NADH + D-Tagaturonate in the cytosol. tagaturonate reductase (EC 1.1.1.58), encoded by ERR1204053.contigs.RAST.CDS.3239. MetaNetX MNXR4977.
- D-Mannonate → 2-Dehydro-3-deoxy-D-gluconate + H2O in the cytosol. D-mannonate hydrolyase (EC 4.2.1.8), encoded by ERR1204053.contigs.RAST.CDS.2376 or ERR1204053.contigs.RAST.CDS.4491. MetaNetX MNXR3617.
- L-Ribulose 5-phosphate ⇌ D-xylulose 5-phosphate(2-) in the cytosol. L-ribulose-phosphate 4-epimerase (EC 5.1.3.4), encoded by ERR1204053.contigs.RAST.CDS.3683. MetaNetX MNXR4588.
- ATP + L-xylulose ⇌ ADP + H+ + L-Xylulose 1-phosphate in the cytosol. Rhamnulokinase (EC 2.7.1.5), encoded by ERR1204053.contigs.RAST.CDS.1403. MetaNetX MNXR73818.
- aldehydo-D-xylose ⇌ D-xylulose in the cytosol. xylose isomerase (EC 5.3.1.5), encoded by ERR1204053.contigs.RAST.CDS.3218. MetaNetX MNXR93714.

Genes: ERR1204053.contigs.RAST.CDS.3728, ERR1204053.contigs.RAST.CDS.4326, ERR1204053.contigs.RAST.CDS.3684, ERR1204053.contigs.RAST.CDS.4328, ERR1204053.contigs.RAST.CDS.3237, ERR1204053.contigs.RAST.CDS.4492, ERR1204053.contigs.RAST.CDS.2377, ERR1204053.contigs.RAST.CDS.2376, ERR1204053.contigs.RAST.CDS.4491, ERR1204053.contigs.RAST.CDS.3683, ERR1204053.contigs.RAST.CDS.1403, ERR1204053.contigs.RAST.CDS.3239, ERR1204053.contigs.RAST.CDS.3218

Subsystem: Pentose and glucuronate interconversions